UDP-N-acetyl-alpha-D-glucosamine biosynthesis in Corynebacterium terpenotabidum Y-11

Class: Nucleotide-sugar biosynthesis. Proteins placed by automatic annotation (unreviewed entries).

Sub-pathway: UDP-N-acetyl-alpha-D-glucosamine from N-acetyl-alpha-D-glucosamine 1-phosphate
Step 1 of 1: UDP-N-acetylglucosamine diphosphorylase (EC 2.7.7.23); glucosamine-1-phosphate N-acetyltransferase (EC 2.3.1.157). Genes: glmU (A606_08070, S4XFA5)
  N-acetyl-alpha-D-glucosamine 1-phosphate + UTP + H(+) = UDP-N-acetyl-alpha-D-glucosamine + diphosphate [RHEA:13509]
  alpha-D-glucosamine 1-phosphate + acetyl-CoA = N-acetyl-alpha-D-glucosamine 1-phosphate + CoA + H(+) [RHEA:13725]
